Organism: Legionella worsleiensis. Proteins placed by automatic annotation (unreviewed entries).

Member: anhydro-N-acetylmuramic acid kinase (EC 2.7.1.170). Genes: anmK (Lwor_0727, A0A0W1AJ94)
  1,6-anhydro-N-acetyl-beta-muramate + ATP + H2O = N-acetyl-D-muramate 6-phosphate + ADP + H(+) [RHEA:24952]

Pathway: 1,6-anhydro-N-acetylmuramate degradation (amino-sugar metabolism) in Legionella worsleiensis.
